Protein translocation > peroxisome > importomer translocation system > receptor monoubiquitination system > ubiquitin conjugating component Pex4
Gossypium hirsutum, MapMan bin assignment (PLAZA 5.0)

Identifier: 23.4.1.3.1
Parent bin: Protein translocation > peroxisome > importomer translocation system > receptor monoubiquitination system

Genes assigned to this bin (4):
Gohir.D07G026800, Gohir.D06G094100, Gohir.A06G094500, Gohir.A07G023200
